GAPFILLING (hanpo-GEM), a genome-scale metabolic model of Ogataea polymorpha: subsystems with one or two reactions

Cell cycle - yeast
1. acid phosphatase (secreted) (r_0116), EC 3.1.3.2
   FMN + H2O -> phosphate + riboflavin  (extracellular)
   Genes: Hanpo2_75774 or Hanpo2_75774 or Hanpo2_76934 or Hanpo2_75774
   Note: Included by getModelFromHomology

Atrazine degradation
1. urea carboxylase (r_1075), EC 3.5.1.54, 6.3.4.6
   ATP + bicarbonate + urea -> ADP + H+ + phosphate + urea-1-carboxylic acid  (cytoplasm)
   Genes: Hanpo2_87688 or Hanpo2_93142 or Hanpo2_98553
   Note: Included by getModelFromHomology
2. allophanate hydrolase (r_0191), EC 3.5.1.54, 6.3.4.6
   3 H+ + H2O + urea-1-carboxylic acid -> 2 ammonium + 2 carbon dioxide  (cytoplasm)
   Genes: Hanpo2_87688 or Hanpo2_93142 or Hanpo2_98553
   Note: Included by getModelFromHomology

Various types of N-glycan biosynthesis
1. alpha 1,2-mannosyltransferase (r_0192), EC 2.4.1.-
   beta-D-mannosyldiacetylchitobiosyldiphosphodolichol + GDP-alpha-D-mannose -> alpha-D-mannosyl-beta-D-mannosyldiacetylchitobiosyldiphosphodolichol + GDP + H+  (Golgi)
   Genes: Hanpo2_15752 or Hanpo2_15798 or Hanpo2_15812 or Hanpo2_16892 or Hanpo2_47824 or Hanpo2_75699 or Hanpo2_75700 or Hanpo2_81878 or Hanpo2_82626 or Hanpo2_96191 or Hanpo2_97171
   Note: Included by getModelFromHomology
2. beta-1,4 mannosyltransferase (r_0228), EC 2.4.1.142
   GDP-alpha-D-mannose + N,N'-diacetylchitobiosyldiphosphodolichol -> beta-D-mannosyldiacetylchitobiosyldiphosphodolichol + GDP  (cytoplasm)
   Genes: Hanpo2_75794
   Note: Included by getModelFromHomology

Other types of O-glycan biosynthesis
1. alpha 1,2-mannosyltransferase (r_0192), EC 2.4.1.-
   beta-D-mannosyldiacetylchitobiosyldiphosphodolichol + GDP-alpha-D-mannose -> alpha-D-mannosyl-beta-D-mannosyldiacetylchitobiosyldiphosphodolichol + GDP + H+  (Golgi)
   Genes: Hanpo2_15752 or Hanpo2_15798 or Hanpo2_15812 or Hanpo2_16892 or Hanpo2_47824 or Hanpo2_75699 or Hanpo2_75700 or Hanpo2_81878 or Hanpo2_82626 or Hanpo2_96191 or Hanpo2_97171
   Note: Included by getModelFromHomology
2. dolichyl-phosphate-mannose--protein mannosyltransferase (r_0362), EC 2.4.1.109
   dolichyl D-mannosyl phosphate -> dolichyl phosphate + H+ + mannan  (endoplasmic reticulum)
   Genes: (Hanpo2_86070 and Hanpo2_17001) or Hanpo2_17001 or Hanpo2_17349 or Hanpo2_23163 or Hanpo2_86070
   Note: Included by getModelFromHomology

N-Glycan biosynthesis
1. beta-1,4 mannosyltransferase (r_0228), EC 2.4.1.142
   GDP-alpha-D-mannose + N,N'-diacetylchitobiosyldiphosphodolichol -> beta-D-mannosyldiacetylchitobiosyldiphosphodolichol + GDP  (cytoplasm)
   Genes: Hanpo2_75794
   Note: Included by getModelFromHomology
2. dolichyl-phosphate D-mannosyltransferase (r_0361), EC 2.4.1.83
   GDP-alpha-D-mannose [cytoplasm] + dolichyl phosphate [cytoplasm] -> dolichyl D-mannosyl phosphate [endoplasmic reticulum] + GDP [cytoplasm]
   Genes: DPM1 [YPR183W]

Mannose type O-glycan biosynthesis
1. dolichyl-phosphate-mannose--protein mannosyltransferase (r_0362), EC 2.4.1.109
   dolichyl D-mannosyl phosphate -> dolichyl phosphate + H+ + mannan  (endoplasmic reticulum)
   Genes: (Hanpo2_86070 and Hanpo2_17001) or Hanpo2_17001 or Hanpo2_17349 or Hanpo2_23163 or Hanpo2_86070
   Note: Included by getModelFromHomology

Carbapenem biosynthesis
1. glutamate 5-kinase (r_0468), EC 2.7.2.11
   ATP + L-glutamate -> ADP + L-gamma-glutamyl phosphate  (cytoplasm)
   Genes: Hanpo2_44689
   Note: Included by getModelFromHomology
2. glutamate-5-semialdehyde dehydrogenase (r_0473), EC 1.2.1.41
   H+ + L-gamma-glutamyl phosphate + NADPH -> L-glutamic 5-semialdehyde + NADP(+) + phosphate  (cytoplasm)
   Genes: Hanpo2_16996
   Note: Included by getModelFromHomology

Sulfur relay system
1. hydrogen peroxide reductase (thioredoxin) (r_0552), EC 1.11.1.15
   hydrogen peroxide + TRX1 -> 2 H2O + TRX1 disulphide  (peroxisome)
   Genes: (Hanpo2_15714 and Hanpo2_93944) or (Hanpo2_47747 and Hanpo2_93944)
   Note: Included by getModelFromHomology